# Chloroalkane and chloroalkene degradation - Acinetobacter baylyi
KEGG pathway aci00625
Organism: Acinetobacter baylyi (Prokaryotes > Bacteria > other Gammaproteobacteria > Acinetobacter)
Derived from the reference map by orthology, which does not show that the pathway is active here.
Class: Metabolism > Xenobiotics biodegradation and metabolism

Reactions:
  Chloroacetaldehyde => Chloroacetic acid. Chloroacetaldehyde + NAD+ + H2O <=> Chloroacetic acid + NADH + H+ (R05286, EC 1.2.1.3). Catalysed by aldehyde dehydrogenase (NAD+): ACIAD1577.
  trans-3-Chloro-2-propene-1-ol => trans-3-Chloroallyl aldehyde. trans-3-Chloro-2-propene-1-ol + NAD+ <=> trans-3-Chloroallyl aldehyde + NADH + H+ (R05233, EC 1.1.1.1). Catalysed by S-(hydroxymethyl)glutathione dehydrogenase / alcohol dehydrogenase: frmA (ACIAD1879); alcohol dehydrogenase, propanol-preferring: adhA (ACIAD3339); alcohol dehydrogenase: ACIAD2015.
  trans-3-Chloroallyl aldehyde => trans-3-Chloroacrylic acid. trans-3-Chloroallyl aldehyde + H2O <=> trans-3-Chloroacrylic acid + 2 H+ (R05237, EC 1.2.1.3). Catalysed by aldehyde dehydrogenase (NAD+): ACIAD1577.
  cis-3-Chloro-2-propene-1-ol => cis-3-Chloroallyl aldehyde. cis-3-Chloro-2-propene-1-ol + NAD+ <=> cis-3-Chloroallyl aldehyde + NADH + H+ (R05234, EC 1.1.1.1). Catalysed by S-(hydroxymethyl)glutathione dehydrogenase / alcohol dehydrogenase: frmA; alcohol dehydrogenase, propanol-preferring: adhA; alcohol dehydrogenase: ACIAD2015.
  cis-3-Chloroallyl aldehyde => cis-3-Chloroacrylic acid. cis-3-Chloroallyl aldehyde + H2O <=> cis-3-Chloroacrylic acid + 2 H+ (R05238, EC 1.2.1.3). Catalysed by aldehyde dehydrogenase (NAD+): ACIAD1577.
